MapMan bin: RNA biosynthesis > RNA polymerase II-dependent transcription > transcription termination > R-loop removal > plastidial DNA:RNA hybrid helicase (RHON1)
Species: Helianthus annuus
Database: MapMan bin assignment (PLAZA 5.0)
Identifier: 15.3.6.2.4
Parent bin: RNA biosynthesis > RNA polymerase II-dependent transcription > transcription termination > R-loop removal

Genes assigned to this bin (1):
- HanXRQChr04g0110521
